EMBL GEMs Sporomusa malonica DSM 5090: Purine metabolism
Organism: Sporomusa malonica DSM 5090
4 reactions and 3 genes.
The model file names no subsystems; reactions are grouped by the subsystem or pathway that their identifiers have in BiGG, VMH, KEGG or MetaCyc, so a group may be only a fragment of its pathway.

- Allantoin [extracellular space] + H+ [extracellular space] <-> Allantoin [cytosol] + H+ [cytosol]. Allantoin transport in via proton symport, encoded by WP_084577205.1.
- ATP + Deoxyadenosine -> ADP + DAMP + H+ in the cytosol. Deoxyadenosine kinase (EC 2.7.1.76), no gene assigned.
- ATP + Deoxyguanosine -> ADP + DGMP + H+ in the cytosol. Deoxyguanosine kinase (EC 2.7.1.113, 2.7.1.145, 2.7.1.74), no gene assigned.
- ATP + IDP -> ADP + ITP in the cytosol. Nucleoside diphosphate kinase  ATPIDP (EC 2.7.4.6), encoded by WP_084574668.1 or WP_084575046.1.

Genes: WP_084577205.1, WP_084574668.1, WP_084575046.1